Protein glycosylation in Plasmodium malariae

Class: Protein modification. Proteins placed by automatic annotation (unreviewed entries).

Member: UDP-N-acetylglucosamine--dolichyl-phosphate N-acetylglucosaminephosphotransferase (EC 2.7.8.15). Genes: ALG7 (PMUG01_08034900, A0A1D3PAY3)
  a di-trans,poly-cis-dolichyl phosphate + UDP-N-acetyl-alpha-D-glucosamine = an N-acetyl-alpha-D-glucosaminyl-diphospho-di-trans,poly-cis-dolichol + UMP [RHEA:13289]
Member: dolichyl-phosphate beta-D-mannosyltransferase (EC 2.4.1.83). Genes: DPM1 (PMUG01_09050700, A0A1A8WKW6)
  a di-trans,poly-cis-dolichyl phosphate + GDP-alpha-D-mannose = a di-trans,poly-cis-dolichyl beta-D-mannosyl phosphate + GDP [RHEA:21184]
Member: dolichyl-diphosphooligosaccharide--protein glycotransferase (EC 2.4.99.18). Genes: STT3 (PMUG01_09025900, A0A1D3PBJ7)
  a di-trans,poly-cis-dolichyl diphosphooligosaccharide + L-asparaginyl-[protein] = N(4)-(oligosaccharide-(1->4)-N-acetyl-beta-D-glucosaminyl-(1->4)-N-acetyl-beta-D-glucosaminyl)-L-asparaginyl-[protein] + a di-trans,poly-cis-dolichyl diphosphate + H(+) [RHEA:22980]
Other members. Genes: PmUG01_07031100 (PMUG01_07031100, A0A1A8VVZ2), DAD1 (PMUG01_02021400, A0A1D3JKU5), PmUG01_08044600 (PMUG01_08044600, A0A1D3PAQ8), DPM3 (PMUG01_10013800, A0A1D3RHC8), PmUG01_12061000 (PMUG01_12061000, A0A1D3SQ30)
